Organism: Arabidopsis thaliana
Source: MapMan bin assignment (PLAZA 5.0)

Subunit 1 (1):
- NRPD1B (nuclear RNA polymerase D1B)

Subunit 2 (2):
NRPD2A, NRPD2B

MapMan bin: RNA biosynthesis > DNA-dependent RNA polymerase (Pol) complexes > Pol V catalytic components
Identifier: 15.1.5
Parent bin: RNA biosynthesis > DNA-dependent RNA polymerase (Pol) complexes
Child terms with annotated genes: RNA biosynthesis > DNA-dependent RNA polymerase (Pol) complexes > Pol V catalytic components > subunit 1 (1); RNA biosynthesis > DNA-dependent RNA polymerase (Pol) complexes > Pol V catalytic components > subunit 2 (2)
